UMP biosynthesis via de novo pathway in Erythrobacter aureus

Class: Pyrimidine metabolism. Proteins placed by automatic annotation (unreviewed entries).

Sub-pathway: (S)-dihydroorotate from bicarbonate
Step 1 of 3: carbamoyl-phosphate synthase (glutamine-hydrolyzing) (EC 6.3.5.5); glutaminase (EC 3.5.1.2). Genes: carA (DVR09_09410, A0A345YF14)
  hydrogencarbonate + L-glutamine + 2 ATP + H2O = carbamoyl phosphate + L-glutamate + 2 ADP + phosphate + 2 H(+) [RHEA:18633]
  L-glutamine + H2O = L-glutamate + NH4(+) [RHEA:15889]
Step 1 of 3: carbamoyl-phosphate synthase (glutamine-hydrolyzing) (EC 6.3.5.5); carbamoyl-phosphate synthase (ammonia) (EC 6.3.4.16). Genes: carB (DVR09_09425, A0A345YF16)
  hydrogencarbonate + L-glutamine + 2 ATP + H2O = carbamoyl phosphate + L-glutamate + 2 ADP + phosphate + 2 H(+) [RHEA:18633]
  hydrogencarbonate + NH4(+) + 2 ATP = carbamoyl phosphate + 2 ADP + phosphate + 2 H(+) [RHEA:18029]
Step 2 of 3: aspartate carbamoyltransferase (EC 2.1.3.2). Genes: pyrB (DVR09_05620, A0A345YD86)
  carbamoyl phosphate + L-aspartate = N-carbamoyl-L-aspartate + phosphate + H(+) [RHEA:20013]
Step 3 of 3: dihydroorotase (EC 3.5.2.3). Genes: pyrC (DVR09_07225, A0A345YE05)
  (S)-dihydroorotate + H2O = N-carbamoyl-L-aspartate + H(+) [RHEA:24296]

Sub-pathway: orotate from (S)-dihydroorotate (quinone route)
Step 1 of 1: dihydroorotate dehydrogenase (quinone) (EC 1.3.5.2). Genes: pyrD (DVR09_02515, A0A345YBQ0)
  (S)-dihydroorotate + a quinone = orotate + a quinol [RHEA:30187]

Sub-pathway: UMP from orotate
Step 1 of 2: orotate phosphoribosyltransferase (EC 2.4.2.10). Genes: pyrE (DVR09_07115, A0A345YDY9)
  orotidine 5'-phosphate + diphosphate = orotate + 5-phospho-alpha-D-ribose 1-diphosphate [RHEA:10380]
Step 2 of 2: orotidine-5'-phosphate decarboxylase (EC 4.1.1.23). Genes: pyrF (DVR09_11165, A0A345YFW1)
  orotidine 5'-phosphate + H(+) = UMP + CO2 [RHEA:11596]
